Carbohydrate metabolism > nucleotide sugar biosynthesis > UDP-N-acetylglucosamine biosynthesis
Secale cereale, MapMan bin assignment (PLAZA 5.0)

Identifier: 3.13.9
Parent bin: Carbohydrate metabolism > nucleotide sugar biosynthesis
Child terms with annotated genes: Carbohydrate metabolism > nucleotide sugar biosynthesis > UDP-N-acetylglucosamine biosynthesis > de novo biosynthesis (6); Carbohydrate metabolism > nucleotide sugar biosynthesis > UDP-N-acetylglucosamine biosynthesis > salvage biosynthesis (2)

Carbohydrate metabolism > nucleotide sugar biosynthesis > UDP-N-acetylglucosamine biosynthesis > de novo biosynthesis (6):
GWHGASIY020788, GWHGASIY025409, GWHGASIY032586, GWHGASIY019297, GWHGASIY010492, GWHGASIY026831

Carbohydrate metabolism > nucleotide sugar biosynthesis > UDP-N-acetylglucosamine biosynthesis > salvage biosynthesis (2):
- GWHGASIY039457
- GWHGASIY008315
